Pathway: O-Antigen nucleotide sugar biosynthesis - Sphingomonas paucimobilis
KEGG pathway spau00541
Organism: Sphingomonas paucimobilis (Prokaryotes > Bacteria > Alphaproteobacteria > Sphingomonas)
Projected from a reference pathway through KEGG orthologs, so not all of it need apply to this organism.
Class: Metabolism > Glycan biosynthesis and metabolism

[UDP-ManNAcA biosynthesis, UDP-GlcNAc => UDP-ManNAcA (module M01014, complete in this genome)]
1. UDP-N-acetyl-alpha-D-glucosamine <=> UDP-N-acetyl-D-mannosamine (R00420, EC 5.1.3.14). Catalysed by UDP-N-acetylglucosamine 2-epimerase (non-hydrolysing): DRN02_018690.
2. UDP-N-acetyl-D-mannosamine => UDP-N-acetyl-D-mannosaminouronate. UDP-N-acetyl-D-mannosamine + 2 NAD+ + H2O <=> UDP-N-acetyl-D-mannosaminouronate + 2 NADH + 2 H+ (R03317, EC 1.1.1.336). Catalysed by UDP-N-acetyl-D-mannosaminuronic acid dehydrogenase: DRN02_018685.

[Further reactions]
* D-Mannose 1-phosphate <=> GDP-mannose. GTP + D-Mannose 1-phosphate <=> Diphosphate + GDP-mannose (R00885, EC 2.7.7.13). Catalysed by mannose-1-phosphate guanylyltransferase: DRN02_004210.
* D-Glucose 1-phosphate <=> UDP-glucose. UTP + D-Glucose 1-phosphate <=> Diphosphate + UDP-glucose (R00289, EC 2.7.7.9). Catalysed by UTP--glucose-1-phosphate uridylyltransferase: galU (DRN02_018695).
* N-Acetyl-alpha-D-glucosamine 1-phosphate => UDP-N-acetyl-alpha-D-glucosamine. UTP + N-Acetyl-alpha-D-glucosamine 1-phosphate <=> Diphosphate + UDP-N-acetyl-alpha-D-glucosamine (R00416, EC 2.7.7.23). Catalysed by bifunctional UDP-N-acetylglucosamine pyrophosphorylase / glucosamine-1-phosphate N-acetyltransferase: glmU (DRN02_002985).

[Modules complete in this genome]
* UDP-ManNAcA biosynthesis, UDP-GlcNAc => UDP-ManNAcA (M01014)
